Tetrahydrofolate biosynthesis in Desulfofundulus salinus

Class: Cofactor biosynthesis. Proteins placed by automatic annotation (unreviewed entries).

Sub-pathway: 2-amino-4-hydroxy-6-hydroxymethyl-7,8-dihydropteridine diphosphate from 7,8-dihydroneopterin triphosphate
Step 3 of 4: dihydroneopterin aldolase (EC 4.1.2.25). Genes: folB (D7024_13430, A0A494WXE1)
  7,8-dihydroneopterin = 6-hydroxymethyl-7,8-dihydropterin + glycolaldehyde [RHEA:10540]
Step 4 of 4: 2-amino-4-hydroxy-6-hydroxymethyldihydropteridine diphosphokinase (EC 2.7.6.3). Genes: folK (D7024_13425, A0A494X4G7)
  6-hydroxymethyl-7,8-dihydropterin + ATP = (7,8-dihydropterin-6-yl)methyl diphosphate + AMP + H(+) [RHEA:11412]

Sub-pathway: 7,8-dihydrofolate from 2-amino-4-hydroxy-6-hydroxymethyl-7,8-dihydropteridine diphosphate and 4-aminobenzoate
Step 1 of 2: dihydropteroate synthase (EC 2.5.1.15). Genes: folP (D7024_13435, A0A494WXI0)
  (7,8-dihydropterin-6-yl)methyl diphosphate + 4-aminobenzoate = 7,8-dihydropteroate + diphosphate [RHEA:19949]
